# Secondary metabolism > phenolics > p-coumaroyl-CoA biosynthesis > cinnamate 4-hydroxylase (C4H)

Organism: Lotus japonicus
Source: MapMan bin assignment (PLAZA 5.0)

Genes assigned to this bin (2):
- Lj6g0010605
- LjContig00141g0024570

Identifier: 9.2.1.2
Parent bin: Secondary metabolism > phenolics > p-coumaroyl-CoA biosynthesis
